One subsystem of EMBL GEMs Actinomadura macra NBRC 14102, a genome-scale metabolic model of Actinomadura macra NBRC 14102: 7 reactions and 9 genes.
The model file names no subsystems; reactions are grouped by the subsystem or pathway that their identifiers have in BiGG, VMH, KEGG or MetaCyc, so a group may be only a fragment of its pathway.

- 3-(4-Hydroxyphenyl)pyruvate + O2 -> CO2 + Homogentisate in the cytosol. 4 Hydroxyphenylpyruvateoxygen oxidoreductase (EC 1.13.11.27), encoded by WP_067452334.1 or WP_067455823.1.
- O2 + Homogentisate -> H+ + 4 Maleylacetoacetate in the cytosol. Homogentisateoxygen 1 2 oxidoreductase  decyclizing (EC 1.13.11.5), encoded by WP_067456838.1.
- 4 Maleylacetoacetate -> 4 Fumarylacetoacetate in the cytosol. Maleylacetoacetate isomerase (EC 5.2.1.2), no gene assigned.
- H2O + 4 Fumarylacetoacetate -> Acetoacetate + Fumarate + H+ in the cytosol. Fumarylacetoacetase (EC 3.7.1.2), encoded by WP_067451791.1.
- 5-Carboxymethyl-2-hydroxymuconate -> 5-Carboxy-2-oxohept-3-enedioate in the cytosol. 5 carboxymethyl 2 hydroxymuconate delta isomerase (EC 5.3.3.10), no gene assigned.
- 2-Hydroxyhepta-2-4-dienedioate <-> 2-Oxohept-3-ene-1,7-dioate in the cytosol. 2-hydroxyhepta-2,4-diene-1,7-dioate isomerase, encoded by WP_067458483.1 or WP_067461341.1 or WP_067469196.1.
- H2O + 2-Oxohept-3-ene-1,7-dioate -> 2,4-Dihydroxyhept-2-enedioate in the cytosol. 2-oxo-hept-3-ene-1,7-dioate hydratase (EC 4.2.1.-), encoded by WP_067452674.1 or WP_067461391.1.

Genes: WP_067452334.1, WP_067455823.1, WP_067451791.1, WP_067456838.1, WP_067458483.1, WP_067461341.1, WP_067469196.1, WP_067452674.1, WP_067461391.1

Subsystem: Tyrosine metabolism